L-leucine biosynthesis in Bifiguratus adelaidae

Class: Amino-acid biosynthesis. Proteins placed by automatic annotation (unreviewed entries).

Sub-pathway: L-leucine from 3-methyl-2-oxobutanoate
Step 2 of 4: 3-isopropylmalate dehydratase (EC 4.2.1.33). Genes: BZG36_05108 (A0A261XWJ0)
  (2R,3S)-3-isopropylmalate = (2S)-2-isopropylmalate [RHEA:32287]
Step 3 of 4: 3-isopropylmalate dehydrogenase (EC 1.1.1.85). Genes: BZG36_02068 (A0A261Y210)
  (2R,3S)-3-isopropylmalate + NAD(+) = 4-methyl-2-oxopentanoate + CO2 + NADH [RHEA:32271]

Not placed at a step:
Other members. Genes: BZG36_02255 (A0A261Y1J7)
